Lipid metabolism > lipid A biosynthesis > tetra-acyl-disaccharide kinase (LpxK)
Aquilegia oxysepala, MapMan bin assignment (PLAZA 5.0)

Identifier: 5.6.5
Parent bin: Lipid metabolism > lipid A biosynthesis

Genes assigned to this bin (1):
- Aqoxy1G02096
